Pathway: Ribosome biogenesis in eukaryotes - Cutibacterium modestum
KEGG pathway prl03008
Organism: Cutibacterium modestum (Prokaryotes > Bacteria > Actinomycetota > Cutibacterium)
Genes are placed on KEGG's reference pathway by orthology. The organism may not use every step.
Class: Genetic Information Processing > Translation

Genes:
  BCB70_11240: ribonuclease III [K03685; EC 3.1.26.3]
  BCB70_10310: oligoribonuclease [K13288; EC 3.1.-.-]
